Organism: Elaeis guineensis
Source: MapMan bin assignment (PLAZA 5.0)

Genes assigned to this bin (1):
- p5.00_sc00162_p0013

MapMan bin: Lipid metabolism > lipid degradation > fatty acid degradation > auxiliary degradation activities > dienoyl-CoA isomerase
Identifier: 5.7.3.5.2
Parent bin: Lipid metabolism > lipid degradation > fatty acid degradation > auxiliary degradation activities
